One subsystem of 9691 (GEMsforTrophicLevels), a genome-scale metabolic model of Panthera pardus: 1648 reactions (part 2 of 2).

Boundary reactions, extracellular, both ways: Isolecyl-Aspartate; Isolecyl-Glutaminyl-Glutamate; Isolecyl-Glycyl-Arginine; Isolecyl-Prolyl-Lysine; Isolecyl-Seryl-Arginine; Isolecyl-Tryptophanyl-Tyrosine; Leucyl-Alanyl-Arginine; Leucyl-Asparaginyl-Aspartate; Leucyl-Aspartyl-Lysine; Leucyl-Leucyl-Tryptophan; Leucyl-Proline; Leucyl-Prolyl-Arginine; Leucyl-Seryl-Tryptophan; Leucyl-Tryptophan; Leucyl-Tryptophanyl-Arginine; Leucyl-Tyrosyl-Tyrosine; Leucyl-Valine; Lysyl-Arginyl-Leucine; Lysyl-Cysteinyl-Histidine; Lysyl-Glutaminyl-Phenylalanine; Lysyl-Glutamyl-Glutamate; Lysyl-Lysyl-Lysine; Lysyl-Phenylalanyl-Isoleucine; Lysyl-Tryptophanyl-Arginine; Lysyl-Tyrosyl-Isoleucine; Lysyl-Valyl-Phenylalanine; Lysyl-Valyl-Tryptophan; Methionyl-Arginyl-Leucine; Methionyl-Asparaginyl-Tyrosine; Methionyl-Glutaminyl-Tyrosine; Methionyl-Glycyl-Arginine; Methionyl-Histidyl-Lysine; Methionyl-Methionyl-Isoleucine; Methionyl-Phenylalanyl-Arginine; Methionyl-Tryptophanyl-Phenylalanine; Phenylalanyl-Asparaginyl-Methionine; Phenylalanyl-Aspartate; Phenylalanyl-Glutaminyl-Phenylalanine; Phenylalanyl-Leucine; Phenylalanyl-Leucyl-Aspartate; Phenylalanyl-Leucyl-Histidine; Phenylalanyl-Lysyl-Alanine; Phenylalanyl-Lysyl-Proline; Phenylalanyl-Phenylalanine; Phenylalanyl-Phenylalaninyl-Asparagine; Phenylalanyl-Phenylalaninyl-Threonine; Phenylalanyl-Prolyl-Arginine; Phenylalanyl-Seryl-Tryptophan; Phenylalanyl-Threonyl-Lysine; Phenylalanyl-Tryptophanyl-Leucine; Phenylalanyl-Tyrosine; Phenylalanyl-Tyrosinyl-Glutamine; Phenylalanyl-Tyrosinyl-Lysine; Prolyl-Arginyl-Aspartate; Prolyl-Arginyl-Cysteine; Prolyl-Asparaginyl-Cysteine; Prolyl-Cysteine; Prolyl-Glutaminyl-Proline; Prolyl-Glutamatsyl-Lysine; Prolyl-Histidine; Prolyl-Histidyl-Tyrosine; Prolyl-Leucyl-Arginine; Prolyl-Lysyl-Proline; Prolyl-Phenylalanine; Prolyl-Prolyl-Arginine; Prolyl-Prolyl-Proline; Prolyl-Tryptophanyl-Lysine; Prolyl-Tryptophanyl-Threonine; Prolyl-Valyl-Glutamine; Seryl-Arginyl-Alanine; Seryl-Arginyl-Tryptophan; Seryl-Cysteinyl-Arginine; Seryl-Glycyl-Glutamate; Seryl-Lysyl-Histidine; Seryl-Phenylalanyl-Lysine; Seryl-Tryptophanyl-Histidine; Threonyl-Arginyl-Tyrosine; Threonyl-Asparaginyl-Tyrosine; Threonyl-Glutaminyl-Glutamate; Threonyl-Glutaminyl-Tyrosine; Threonyl-Histidinyl-Histidine; Threonyl-Isoleucyl-Arginine; Threonyl-Methionyl-Arginine; Threonyl-Phenylalanyl-Arginine; Threonyl-Seryl-Arginine; Threonyl-Threonyl-Arginine; Threonyl-Tyrosyl-Methionine; Tryptophanyl-Alanyl-Proline; Tryptophanyl-Arginyl-Alanine; Tryptophanyl-Aspartyl-Aspartate; Tryptophanyl-Glutaminyl-Glutamine; Tryptophanyl-Glutamyl-Glycine; Tryptophanyl-Glutamyl-Leucine; Tryptophanyl-Glutamyl-Proline; Tryptophanyl-Glutamyl-Tyrosine; Tryptophanyl-Glycyl-Leucine; Tryptophanyl-Glycyl-Phenylalanine; Tryptophanyl-Glycyl-Valine; Tryptophanyl-Histidyl-Methionine; Tryptophanyl-Isoleucyl-Lysine; Tryptophanyl-Isoleucyl-Tryptophan; Tryptophanyl-Leucyl-Valine; Tryptophanyl-Lysine; Tryptophanyl-Methionyl-Arginine; Tryptophanyl-Methionyl-Valine; Tryptophanyl-Phenylalanine; Tryptophanyl-Prolyl-Glycine; Tryptophanyl-Prolyl-Leucine; Tryptophanyl-Prolyl-Valine; Tryptophanyl-Seryl-Tyrosine; Tryptophanyl-Threonyl-Glutamate; Tryptophanyl-Threonyl-Isoleucine; Tryptophanyl-Threonyl-Tyrosine; Tryptophanyl-Tyrosyl-Glutamine; Tryptophanyl-Tyrosyl-Tyrosine; Tryptophanyl-Valyl-Aspartate; Tyrosyl-Alanine; Tyrosyl-Alaninyl-Phenylalanine; Tyrosyl-Arginyl-Glutamate; Tyrosyl-Arginyl-Serine; Tyrosyl-Aspartyl-Arginine; Tyrosyl-Cysteinyl-Glycine; Tyrosyl-Cysteinyl-Threonine; Tyrosyl-Glutamate; Tyrosyl-Leucyl-Arginine; Tyrosyl-Phenylalanyl-Tyrosine; Tyrosyl-Threonine; Tyrosyl-Tryptophanyl-Phenylalanine; Tyrosyl-Tyrosine; Tyrosyl-Valyl-Methionine; Valyl-Arginyl-Glycine; Valyl-Histidyl-Asparagine; Valyl-Leucyl-Phenylalanine; Valyl-Lysyl-Tyrosine; Valyl-Phenylalanyl-Arginine; Valyl-Prolyl-Tryptophan; Valyl-Seryl-Arginine; Valyl-Tryptophanyl-Phenylalanine; Valyl-Tryptophanyl-Valine; Valyl-Valine; Tryptophanyl-Glycyl-Aspartate; SM pool; Hexanoate (N-C6:0); L-Homocystine; core 4; F1alpha; D-Galactosamine; glcnac-alpha-1,4-core 1; Menaquinone-10; Menaquinone-11.

Boundary reactions, extracellular, both ways: Menaquinone-7; Menaquinone-9; de-Fuc form of PA6 (wo peptide linkage); lipoamide; N-acetylgalactosamine; N-acetylneuraminate; creatine-phosphate; cis-aconitate; azelaic acid; phosphatidate-LD-TAG pool; O-methylhippurate; glycogenin G4G4; 3alpha,7alpha-dihydroxy-5beta-cholestanate; 3alpha,7alpha,12alpha-trihydroxy-5beta-cholestanate; 5beta-cholestane-3alpha,7alpha,26-triol; 7alpha-hydroxycholest-4-en-3-one; 7alpha,12alpha-dihydroxycholest-4-en-3-one; 7-Ketolithocholate; 2-oxobutyrate; Glutarate; D-gluconic acid; fumarate; Glycylleucine; Glycyl-Phenylalanine; Glycylproline; malate; PPi; indoleacetate; NH4+; galactitol; D-glucarate; glucuronate; maltohexaose; putrescine; spermidine; xanthine; 4-hydroxybenzoate; 3,4-dihydroxyphenylacetate; Menaquinone-8; Indole; Methanethiol; phenylpyruvate; tyramine; 2-hydroxyphenylacetate; lanosterol; vanillylmandelate; glyoxalate; 2-methylbutyrylglycine; 3-methylcrotonoylglycine; isovalerylglycine; N-Acetyl-Tyrosine; Succinylacetone; Vanil-Lactate; N-Acetylvanilalanine; 2-Hydroxy-3-Methyl-Valerate; 2-Hydroxy-Isovalerate; 2-Methyl-3-Hydroxy-Butyrate; 2-Methyl-3-Hydroxy-Valerate; 3-Hydroxy-3-Methyl-Glutarate; 3-Methyl-Glutaconate; 3-Methyl-Glutarate; Propionyl-Glycine; Mevalonate-Lactone; Tiglyl Glycine; 3-Hydroxy-Glutarate; Glutaconate; 3-Hydroxyisovaleric Acid; 3-Hydroxy-Adipate; 3-Hydroxy-Sebacic Acid; 3-Hydoxy-Suberic Acid; 5-Hydroxyhexanoic Acid; 7-Hydroxy-Octanoate; Ethylmalonic Acid; Hexanoyl-Glycine; Methyl-Succinate; Suberyl-Glycine; 4-Hydroxy-Butyrate; 2-Hydroxy-Isocaproate; 2-Hydroxy-Glutarate; 7Z,10Z-Hexadecadienoic Acid; (Z,Z,Z)-7,10,13-Hexadecatrienoic Acid; Trans-Delta-2-Heptadecanoic Acid; Trans,Cis,Cis-2,11,14-Eicosatrienoic Acid; 5,8,11,14,17-Eicosapentenoic Acid; isobutyrylglycine; N-acetyl-L-cysteine; 4-coumarate; succinate semialdehyde; 15(R)-HEPE; ecgonine-methyl ester; 12-hydroxy-arachidonate; 18-hydroxy-arachidonate; squalene; 5-guanidino-2-oxopentanoate; 4-androstene-3,17-dione; dehydroepiandrosterone; 16alpha-hydroxydehydroepiandrosterone; 5alpha-androstane-3,17-dione; 5alpha-androstane-3alpha,17beta-diol; estrone; 2-hydroxyestrone; 2-hydroxyestradiol-17beta; 2-methoxyestrone; 2-methoxyestradiol-17beta; 21-hydroxyallopregnanolone; 11-deoxycortisol; 11-deoxycorticosterone; pregnenolone; allopregnanolone; 17alpha-hydroxyprogesterone; 17alpha-hydroxypregnenolone; 5alpha-pregnane-3,20-dione; cholesterol-ester-palm; pregnenolone sulfate; 17alpha-hydroxypregnenolone sulfate; 24-hydroxycholesterol; 26-hydroxycholesterol; 25-hydroxycholesterol; desmosterol; cholesterol-sulfate; 3-iodo-L-tyrosine; 3,5-diiodo-L-tyrosine; 13-cis-retinoate; 9-cis-retinoate; 2,5-dihydroxybenzoate; 3,4-dihydroxymandelate; formyl-N-acetyl-5-methoxykynurenamine; peroxynitrite; (18R)-HEPE; 5(S)-HEPE; 5,15-DiHETE; 15-deoxy-prostaglandin J2; 11-dehydro-thromboxane B2; 4-hydroxy-2-nonenal; homocysteine-thiolactone; gamma-glutamyl-cysteine; N8-acetylspermidine; 5-methoxytryptophol; melatonin; 6-hydroxymelatonin; tryptamine; picolinic acid; N-methylsalsolinol; salsolinol; uroporphyrin I; N-methylhistamine; porphobilinogen; 1,3-diaminopropane; methylamine; propane-1,2-diol.

Boundary reactions, extracellular, both ways: S-adenosylmethioninamine; L-xylulose; D-xylulose; malonic-dialdehyde; sphingosine; hexadecenoylcarnitine(9); imidazole-4-acetate; 5-hydroxytryptophol; 5,10-methylene-THF; protoporphyrin; aminoacetone; quinonoid dihydrobiopterin; sphinganine; selenomethionine; N1-acetylspermidine; calcitriol; pristanic acid; 12,13-hydroxyoctadec-9(z)-enoate; 9,10-hydroxyoctadec-12(Z)-enoate; fructose-1,6-bisphosphate; cocaine; 5-amino-2-oxopentanoic acid; Very Low Density Lipoprotein; Intermediate Density Lipoprotein; Low Density Lipoprotein; High Density Lipoprotein; apoB100; apoC1; apoC2; apoC3; apoE; Dopamine 4-O-Sulphate; Dopamine-4-O-Glucuronide; Dopamine-3-O-Glucuronide; 4-S-Glutathionyl-5,6-Dihydroxyindoline; 5-S-Cysteinyldopamine; 5-S-glutathionyl-dopamine; 6,7-dihydroxy-1,2,3,4-tetrahydroisoquinoline; 1,2-dehydrosalsolinol; GD3; glucosylceramide pool; GM3; CMP-N-acetylneuraminate; GD2; GD1a; 3,4-Dihydroxyphenylethanol; 12-Dehydrocholic acid; 12-Oxodeoxycholic acid; 12oxo-3alpha,7alpha-Dihydroxy-5beta-cholan-24-oic acid; 3-Dehydrochenodeoxychollyc acid; 7oxo-3alpha-hydroxy-5beta-cholan-24-oic acid; 3-Dehydrocholic acid; 3oxo-7alpha,12alpha-Dihydroxy-5beta-cholan-24-oic acid; 3-dehydro-Deoxycholate; 3-dehydro-Lithocholate; 7-Dehydrochenodeoxycholic acid; 7oxo-3alpha-hydroxy-5beta-cholan-24-oic acid; 7-Dehydrocholic acid; 7-Oxodeoxycholic acid; 7oxo-3alpha,12alpha-Dihydroxy-5beta-cholan-24-oic acid; Cholic acid-24glucuronide, CA-24G; Cholic acid 3-sulfate; Chenodeoxycholic acid-24glucuronide, CDCA-24G; Chenodeoxycholic acid-3glucuronide, CDCA-3G; Coprostanol; Deoxycholic acid-24glucuronide, CDA-24G; Deoxycholic acid-3glucuronide, CDA-3G; Deoxycholic acid 3-sulfate; Glycocholic acid 3-sulfate; Glycochenodeoxycholic acid 3-sulfate; Glycodeoxycholic acid 3-sulfate; Glycoursodeoxycholic acid 3-sulfate; Hyocholic acid-24glucuronide, HCA-24G; Hyocholic acid-6glucuronide, HCA-6G; Hyodeoxycholic acid-24glucuronide, HDCA-24G; Hyodeoxycholic acid-6glucuronide, HDCA-6G; Hyocholic acid; gamma-Muricholate; Isochenodeoxycholic acid; 3beta,7alpha-Dihydroxy-5beta-cholanic acid; Isochenodeoxycholic acid; 3beta,7alpha,12alpha-Trihydroxy-5beta-cholanic acid; Lithocholic acid-24glucuronide, CDCA-24G; Lithocholic acid-3glucuronide, CDCA-3G; Lithocholic acid 3-sulfate; Taurocholic acid 3-sulfate; Taurochenodeoxycholic acid 3-sulfate; Taurodeoxycholic acid 3-sulfate; Taurohyocholic acid; N-(3alpha,6alpha,7alpha-Trihydroxy-5beta-cholan-24-oyl)taurine; Tauroursodeoxycholic acid 3-sulfate; Ursocholic acid; 3alpha,7beta,12alpha-Trihydroxy-5beta-cholan-24-oic acid; 3alpha,7beta,12alpha-Trihydroxy-5beta-cholanic acid; 7beta-Hydroxyisocholic acid; 7-Epicholic acid; Ursodeoxycholic acid 3-sulfate; 12-HT or M-VI, 12-hydroxy tacrolimus; 13,31-O-Didesmethyl-tacrolimus; 13-O-desmethyl tacrolimus, 13-DMT or M-I; 1,4-Dihydroxy-midazolam; 13,15-O-didesmethyl tacrolimus; 15,31-O-Didesmethyl-tacrolimus; 15-DMT or M-III, 15-O-desmethyl tacrolimus; 1-hydroxy S-ibuprofen; 1-hydroxy S-ibuprofen-glucuronide; 1'-OH-midazolam-glucuronide; 1'-OH-midazolam; 2-hydroxy-atorvastatin-acid / ortho-hydroxy-atorvastatin acid; 2-hydroxy-atorvastatin-acyl-glucuronide; 2-hydroxy-atorvastatin-lactone / ortho-hydroxy-atorvastatin lactone; 2-hydroxy-atorvastatin-lactone-glucuronide; 2-hydroxy-R-ibuprofen; 2-hydroxy-S-ibuprofen; 2-hydroxy S-ibuprofen-glucuronide; 31-DMT or M-II, 31-O-desmethyl tacrolimus; 3'-alpha,5'beta-dihydroxy-pravastatin / 3'-alpha5'beta6'beta-trihydroxy pravastatin; 3',5'-dihydrodiol-simvastatin-lactone form; 3-hydroxy R-ibuprofen; 3-hydroxy S-ibuprofen; 3-hydroxy S-ibuprofen-glucuronide; 3''-hydroxy-lovastatin acid form; 3'-S-hydroxy-pravastatin; 3'-S-hydroxy-pravastatin-tetranor; 3'-hydroxy-simvastatin-acid form; 3-alpha-iso-pravastatin; 3-hydroxy-acetaminophen; 4-beta-OH-gliclazide; 4-hydroxy-atorvastatin-acid / para-hydroxy-atorvastatin acid; 4-hydroxy-atorvastatin-lactone / para-hydroxy-atorvastatin lactone; 4-OH-midazolam-glucuronide; 4-OH-midazolam; 3-keto-5,6,-dihydroxy-pravastatin; 5,6-epoxy-3-alpha-iso-pravastatin; 5-hydroxy-fluvastatin; 5-hydroxy-fluvastatin-glucuronide; 6-alpha-OH-gliclazide; 6-beta-OH-gliclazide; 6-beta-OH-gliclazide-glucuronide; 6'-beta-carboxy-simvastatin-acid form; 6-epipravastatin; 6'-beta-hydroxy-lovastatin lactone form; 6'-beta-hydroxy-methyl-simvastatin-acid form; 6'-beta-hydroxy simvastatin acid; 6'-exomethylene-lovastatin-acid form; 6'-exomethylene-lovastatin lactone form; 6-hydroxy-fluvastatin; 6-hydroxy-fluvastatin-glucuronide; 7-alpha-OH-gliclazide; 7-beta-OH-gliclazide; 7-beta-OH-gliclazide-glucuronide; 7-hydroxy-3-alpha-iso-pravastatin; acetaminophen/paracetamol; Acetaminophen glucuronide; acetaminophen-glutathione-conjugate; allopurinol; AM19 (cyclosporine); AM1A4N (cyclosporine); AM1Ac (cyclosporine); AM1A (cyclosporine); AM1AL (cyclosporine); AM1c4N9 (cyclosporine); AM1c9 (cyclosporine); AM1c (cyclosporine); AM1c-glucuronide (cyclosporine).

Boundary reactions, extracellular, both ways: AM1 (cyclosporine); AM4N9 (cyclosporine); AM4N (cyclosporine); AM9 (cyclosporine); atorvastatin-acid; atorvastatin-lactone; R-carboxy ibuprofen; S-carboxy ibuprofen; S-carboxy ibuprofen glucuronide; carboxy-gliclazide; cerivastatin; cerivastatin-M1; cerivastatin-M23; cerivastatin-M24; cyclosporine; cyclosporine-sulphate; cysteine-conjugate-acetaminophen; deoxy-fluvastatin-dinor; N-desisopropyl-fluvastatin; dehydro-gliclazide; desacyl dehydro-pravastatin; 31-O-Desmethyl,19-Hydroxy,37, 39-Epoxy-tacrolimus; fluvastatin; des-isopropyl-dihydro-fluvastatin-tetranor; des-isopropyl-dihydro-fluvastatin-tetranor-glucuronide; glucuronide-conjugate of 3-methoxy-acetaminophen; Gliclazide; glucuronide-thiomethyl-acetaminophen conjugate; ibuprofen-R; ibuprofen-S; ibuprofen acyl glucuronide; 3'-hydroxy-iso-delta-4',5'-hydroxy acid form of lovastatin; Losartan-E3174/ losartan-M6; Losartan; Losartan-N1-glucuronide; Losartan-M1; Losartan-M2; Losartan-M4 (glucuronide derivative); Losartan-M5; Losartan-N2-glucuronide / Losartan-M7; lovastatin lactone form; Midazolam; Midazolam-glucuronide; acetaminophen-mercapturate-conjugate/N-acetyl-cysteine-acetaminophen; Methyl-hydroxy-gliclazide; N-desmethyl-rosuvastatin; acid metabolite of nifedipine; lactone form of nifedipine; Nitropyridine metabolite of nifedipine; hydroxy metabolite of nifedipine; oxypurinol; oxypurinol-1-riboside; oxypurinol-7-riboside; des-isoproylpropionic-acid-fluvastatin; pitavastatin; pitavastatin-lactone; pitavastatin-M3; pravastatin; pravastatin glucuronide; rosuvastatin; rosuvastatin-5S-lactone; sulphate-conjugate-3-methoxy-acetaminophen; simvastatin lactone form; simvastatin dihydroxy acid form; sulphate-conjugate of thiomethyl-acetaminophen; sulphate-conjugate-acetaminophen; Tacrolimus; taurine conjugate of S-ibuprofen; threo-isomer of fluvastain; trans-lactone-fluvastatin; Torasemide; Torasemide-M1; Torasemide-M3; Torasemide-M5; triol metabolite of pravastatin; thiomethyl-sulphoxide-acetaminophen-glucuronide; thiomethyl-sulphoxide-acetaminophen-sulphate; 1-alpha,25-dihydroxyvitamin D2; 2-arachidonoylglycerol; TAG-chylomicron pool; 1,2-diacylglycerol-chylomicron pool; fatty acid-chylomicron pool; 1-acylglycerol-chylomicron pool; 1,2-diacylglycerol-VLDL pool; fatty acid-VLDL pool; 1-acylglycerol-VLDL pool; fatty acid-uptake pool; (10Z)-heptadecenoic acid; (11Z,14Z)-eicosadienoic acid; (11Z,14Z,17Z)-eicosatrienoic acid; (13Z)-eicosenoic acid; (13Z)-octadecenoic acid; (13Z,16Z)-docosadienoic acid; (7Z)-octadecenoic acid; (7Z)-tetradecenoic acid; 10,13,16,19-docosatetraenoic acid; 10,13,16-docosatriynoic acid; 12,15,18,21-tetracosatetraenoic acid; 13,16,19-docosatrienoic acid; 7-palmitoleic acid; 8,11-eicosadienoic acid; 9-eicosenoic acid; 9-heptadecylenic acid; cis-cetoleic acid; henicosanoic acid; mead acid; nonadecylic acid; physeteric acid; tricosanoic acid; tridecylic acid; ximenic acid; activation-ppara; bile-PC pool; carbonate; retinyl palmitate; Li+; guanidine; metformin; quinidine; Mg2+; Cu2+; cimetidine; biomass; 20-hydroxy-arachidonate; chenodiol; LacCer pool; Chylomicron Lipoprotein; steroids; xenobiotics; arachidonate derivatives; 1,2-diacylglycerol-LD-PC pool; N-formyl-L-glutamate; alpha-muricholic acid; beta-muricholic acid; dehydrocholic acid; tauro-alpha-muricholic acid; omega-muricholic acid; taurohyocholic acid; glycohyocholic acid; glycohyodeoxycholic acid; glycodehydrocholic acid; hyocholic acid; tauro-omega-muricholic acid; tauro-beta-muricholic acid; murideoxycholic acid; taurodehydrocholic acid; tauro-hyodeoxycholic acid.

Subsystem: Exchange/demand reactions